Organism: Triticum dicoccoides
Source: MapMan bin assignment (PLAZA 5.0)

Subgroup 1 (11):
- TRIDC1BG018610
- LOC119323379 (lysine-specific demethylase JMJ25-like)
- LOC119363344 (lysine-specific demethylase JMJ25-like)
- TRIDC3BG080580
- LOC119354164 (lysine-specific demethylase JMJ25-like)
- TRIDC4BG029410
- TRIDC1AG015340
- TRIDC5AG032590
- TRIDC6AG003070
- TRIDC4AG019830
- TRIDC5BG034430

Subgroup 2 (1):
LOC119330662

Subgroup 3 (4):
LOC119355589, LOC119364758, TRIDC7BG054800, LOC119331581

Subgroup 4 (3):
LOC119294606, LOC119349789, TRIDC1AG019020

Subgroup 5 (2):
TRIDC6AG040910, TRIDC6BG047870

Subgroup 6 (5):
LOC119269991, LOC119287623, LOC119291801, TRIDC5AG017230, TRIDC5BG019490

Subgroup 7 (1):
- LOC119268166 (2-oxoglutarate and iron-dependent oxygenase JMJD4-like)

Subgroup 8 (4):
TRIDC7BG023010 TRIDC7AG031510 TRIDC5BG043920 TRIDC5AG019750

MapMan bin: Chromatin organisation > post-translational histone modification > histone lysine methylation > JmjC group histone demethylase activities
Identifier: 12.3.3.8
Parent bin: Chromatin organisation > post-translational histone modification > histone lysine methylation
Child terms with annotated genes: Chromatin organisation > post-translational histone modification > histone lysine methylation > JmjC group histone demethylase activities > histone demethylase (KDM3) (11); Chromatin organisation > post-translational histone modification > histone lysine methylation > JmjC group histone demethylase activities > histone demethylase (KDM5) (1); Chromatin organisation > post-translational histone modification > histone lysine methylation > JmjC group histone demethylase activities > histone demethylase (JMJD6) (4); Chromatin organisation > post-translational histone modification > histone lysine methylation > JmjC group histone demethylase activities > histone demethylase (PKDM7) (3); Chromatin organisation > post-translational histone modification > histone lysine methylation > JmjC group histone demethylase activities > histone demethylase (PKDM8) (2); Chromatin organisation > post-translational histone modification > histone lysine methylation > JmjC group histone demethylase activities > histone demethylase (PKDM9) (5); Chromatin organisation > post-translational histone modification > histone lysine methylation > JmjC group histone demethylase activities > histone demethylase (PKDM11) (1); Chromatin organisation > post-translational histone modification > histone lysine methylation > JmjC group histone demethylase activities > histone demethylase (PKDM12) (4)
